Fructose and mannose metabolism - Amycolatopsis coloradensis
KEGG pathway acor00051
Organism: Amycolatopsis coloradensis (Prokaryotes > Bacteria > Actinomycetota > Amycolatopsis)
Projected from a reference pathway through KEGG orthologs, so not all of it need apply to this organism.
Only part of this genome's gene assignments is listed here.
Class: Metabolism > Carbohydrate metabolism

## Reactions
- D-Fructose 1,6-bisphosphate => D-Fructose 6-phosphate. D-Fructose 1,6-bisphosphate + H2O <=> D-Fructose 6-phosphate + Orthophosphate (R00762, EC 3.1.3.11). Catalysed by fructose-1,6-bisphosphatase II: glpX (LCL61_13240).
- D-Glyceraldehyde 3-phosphate <=> Glycerone phosphate (R01015, EC 5.3.1.1). Catalysed by triosephosphate isomerase (TIM): tpiA (LCL61_31405).
- alpha-D-Glucose <=> D-Fructose (R00878, EC 5.3.1.5). Catalysed by xylose isomerase: xylA (LCL61_23635).
